Benzoate degradation - Lentisphaera profundi
KEGG pathway lpro00362
Organism: Lentisphaera profundi (Prokaryotes > Bacteria > Lentisphaerota > Lentisphaera)
Projected from a reference pathway through KEGG orthologs, so not all of it need apply to this organism.
Only part of this genome's gene assignments is listed here.
Class: Metabolism > Xenobiotics biodegradation and metabolism

Reactions:
- 3-Oxoadipyl-CoA => Succinyl-CoA + Acetyl-CoA. Succinyl-CoA + Acetyl-CoA <=> CoA + 3-Oxoadipyl-CoA (R00829, EC 2.3.1.16). Catalysed by acetyl-CoA acyltransferase: PQO03_16965.
- 3,4-Dihydroxybenzoate => 3-Carboxy-cis,cis-muconate. 3,4-Dihydroxybenzoate + Oxygen <=> 3-Carboxy-cis,cis-muconate (R01631, EC 1.13.11.3). Catalysed by protocatechuate 3,4-dioxygenase, beta subunit: PQO03_15500.
- 3-Hydroxypimeloyl-CoA => 3-Oxopimeloyl-CoA. 3-Hydroxypimeloyl-CoA + NAD+ <=> 3-Oxopimeloyl-CoA + NADH + H+ (R05305, EC 1.1.1.35). Catalysed by 3-hydroxyacyl-CoA dehydrogenase: PQO03_16960.
- 3-Oxopimeloyl-CoA => Glutaryl-CoA. 3-Oxopimeloyl-CoA + CoA <=> Glutaryl-CoA + Acetyl-CoA (R05586, EC 2.3.1.16). Catalysed by acetyl-CoA acyltransferase: PQO03_16965.
- Acetoacetyl-CoA => Acetyl-CoA. 2 Acetyl-CoA <=> CoA + Acetoacetyl-CoA (R00238, EC 2.3.1.16). Catalysed by acetyl-CoA acyltransferase: PQO03_16965.
